Fatty Acid Degradation in Desulfobacterium vacuolatum DSM 3385
Subsystem of EMBL GEMs Desulfobacterium vacuolatum DSM 3385, a genome-scale metabolic model of Desulfobacterium vacuolatum DSM 3385. It holds 3 reactions and 5 genes.
The model file names no subsystems; reactions are grouped by the subsystem or pathway that their identifiers have in BiGG, VMH, KEGG or MetaCyc, so a group may be only a fragment of its pathway.

1. Acyl-CoA dehydrogenase (butanoyl-CoA) (ACOAD1), EC 1.3.99.2
   Crotonoyl-CoA + H+ + NADH => Butanoyl-CoA + NAD+  (cytosol)
   Genes: WP_084067572.1 or WP_084069971.1

2. Acyl-CoA dehydrogenase (hexanoyl-CoA) (ACOAD2), EC 1.3.1.44
   H+ + Trans-Hex-2-enoyl-CoA + NADH => Hexanoyl-CoA (n-C6:0CoA) + NAD+  (cytosol)
   Genes: WP_084067572.1

3. Fatty acid  CoA ligase  tetradecanoate (FACOAL140)
   ATP + CoA + Tetradecanoate (n-C14:0) => AMP + Diphosphate + Tetradecanoyl-CoA (n-C14:0CoA)  (cytosol)
   Genes: WP_084069781.1 or WP_084069970.1 or WP_084070082.1

Genes: WP_084067572.1, WP_084069971.1, WP_084069781.1, WP_084069970.1, WP_084070082.1